MapMan bin: Cellular respiration > oxidative phosphorylation > NADH dehydrogenase complex > non-core modules > alpha subcomplex > component NDUFA9
Species: Malus domestica
Database: MapMan bin assignment (PLAZA 5.0)
Identifier: 2.4.1.4.1.8
Parent bin: Cellular respiration > oxidative phosphorylation > NADH dehydrogenase complex > non-core modules > alpha subcomplex

Genes assigned to this bin (3):
- MD05G1187700
- MD10G1175400
- MD15G1374200
